# Cell wall organisation > lignin > monolignol conjugation and polymerization > lignin peroxidase

Organism: Dioscorea dumetorum
Source: MapMan bin assignment (PLAZA 5.0)

Genes assigned to this bin (2):
- DDU556G0507
- DDU582G0020

Identifier: 21.6.2.3
Parent bin: Cell wall organisation > lignin > monolignol conjugation and polymerization
